photorespiration II in Paragemmobacter aquarius
Subsystem of Gemmobacter-aquarius (paromita98/RECONSTRUCTION-OF-GENOME-SCALE-METABOLIC-MODEL), a genome-scale metabolic model of Paragemmobacter aquarius. It holds 9 reactions and 7 genes.

1. Glycolate:NAD+ oxidoreductase (rxn00512_c0), EC 1.1.1.26
   NAD + Glycolate => H+ + Glyoxalate + NADH  (cytosol)
   Genes: NZ_CP028918_1_2861311_2860328
   KEGG R00717; MetaNetX MNXR100331

2. L-Serine:glyoxylate aminotransferase (rxn00424_c0), EC 2.6.1.45
   Glyoxalate + L-Serine <=> Glycine + Hydroxypyruvate  (cytosol)
   Genes: NZ_CP028918_1_196178_195021 or NZ_CP028918_1_3342936_3344147
   KEGG R00588; MetaNetX MNXR104361

3. 5,10-Methylenetetrahydrofolate:glycine hydroxymethyltransferase (rxn00692_c0), EC 2.1.2.1
   H2O + Glycine + 5-10-Methylenetetrahydrofolate <=> L-Serine + Tetrahydrofolate  (cytosol)
   Genes: NZ_CP028918_1_2779116_2780372
   KEGG R00945; MetaNetX MNXR100142

4. 5,10-methylenetetrahydromethanopterin:glycine hydroxymethyltransferase (rxn15964_c0), EC 2.1.2.1
   L-Serine + H4MPT => H2O + Glycine + 5,10-Methylenetetrahydromethanopterin  (cytosol)
   Genes: NZ_CP028918_1_2779116_2780372 Closed in the default model.

5. D-Glycerate:NAD+ 2-oxidoreductase (rxn01011_c0), EC 1.1.1.26
   NAD + Glycerate <=> H+ + NADH + Hydroxypyruvate  (cytosol)
   KEGG R01388; MetaNetX MNXR100325

6. ATP:(R)-glycerate 2-phosphotransferase (rxn08647_c0), EC 2.7.1.165
   ATP + Glycerate => H+ + ADP + 2-Phospho-D-glycerate  (cytosol)
   KEGG R08572; MetaNetX MNXR100329

7. 2-Phospho-D-glycerate 2,3-phosphomutase (rxn01106_c0), EC 5.4.2.12
   2-Phospho-D-glycerate <=> 3-Phosphoglycerate  (cytosol)
   Genes: NZ_CP028918_1_232862_234373
   KEGG R01518; MetaNetX MNXR102547

8. Glycolate oxidase (rxn08655_c0), EC 1.1.99.14
   Glycolate + Ubiquinone-8 => Glyoxalate + Ubiquinol-8  (cytosol)
   Genes: NZ_CP028918_1_504809_503568 and NZ_CP028918_1_507378_505987

9. Glycolate:(FAD) 2-oxidoreductase (rxn11933_c0), EC 1.1.99.14
   H+ + FAD + Glycolate => Glyoxalate + FADH2  (cytosol)
   Genes: NZ_CP028918_1_504809_503568 and NZ_CP028918_1_507378_505987